Organism: Aliishimia ponticola. Proteins placed by automatic annotation (unreviewed entries).

Sub-pathway: heme A from heme O
Step 1 of 1: heme a synthase (EC 1.17.99.9). Genes: ctaA (E4Z66_03840, A0A4S4NKA8)
  Fe(II)-heme o + 2 A + H2O = Fe(II)-heme a + 2 AH2 [RHEA:63388]

Pathway: heme A biosynthesis (porphyrin-containing compound metabolism) in Aliishimia ponticola.
